Organism: Oryza barthii
Source: ObarthiiCyc enzyme list, placed on PMN pathways by enzyme name (computationally predicted pathway/genome database)

Steps:
1. feruloyl-CoA + 16-hydroxypalmitate => coenzyme A + 16-feruloyloxypalmitate (EC 2.3.1.188)
   enzyme: omega-hydroxypalmitate O-feruloyl transferase, encoded by OBART11G14540, OBART06G03680, OBART03G20530, OBART12G08830, OBART05G13640, OBART07G20500, OBART01G42340, OBART02G13140

Genes (8): OBART11G14540, OBART06G03680, OBART03G20530, OBART12G08830, OBART05G13640, OBART07G20500, OBART01G42340, OBART02G13140

This is the pathway esterified suberin biosynthesis

Identifier: PWY-7120
Pathway class: Metabolic Clusters; Plant Cell Structures
Linked pathways: 16-hydroxypalmitate -> suberin monomers biosynthesis
Evidence in the reference record: experimental
References: PMID 19759341, 19846769, 17259262

Summary (from the reference record of this pathway):
Suberin is a polymeric plant cell wall constituent mainly found in the epidermal tissues of underground plant parts. Suberin consists of two domains, a polyaromatic and a polyaliphatic domain. The polyaromatics are predominately located within the primary cell wall, and the polyaliphatics are located between the primary cell wall and the plasmalemma. The two domains are supposed to be cross-linked. Esterification of the different aliphatic monomers to the aromatic components and glycerol may be an important means of achieving the cross-linking that is required to form a protective hydrophobic polymeric matrix [PMID 19846769].
